Organism: Aeromicrobium piscarium. Proteins placed by automatic annotation (unreviewed entries).

Sub-pathway: dimethylallyl diphosphate from (2E)-4-hydroxy-3-methylbutenyl diphosphate
Step 1 of 1: 4-hydroxy-3-methylbut-2-enyl diphosphate reductase (EC 1.17.7.4). Genes: ispH (FNM00_14230, A0A554RX24)
  isopentenyl diphosphate + 2 oxidized [2Fe-2S]-[ferredoxin] + H2O = (2E)-4-hydroxy-3-methylbut-2-enyl diphosphate + 2 reduced [2Fe-2S]-[ferredoxin] + 2 H(+) [RHEA:24488]
  dimethylallyl diphosphate + 2 oxidized [2Fe-2S]-[ferredoxin] + H2O = (2E)-4-hydroxy-3-methylbut-2-enyl diphosphate + 2 reduced [2Fe-2S]-[ferredoxin] + 2 H(+) [RHEA:24825]

Pathway: dimethylallyl diphosphate biosynthesis (isoprenoid biosynthesis) in Aeromicrobium piscarium.
